flavonoid biosynthesis

Organism: Phaseolus vulgaris
Source: CommonbeanCyc enzyme list, placed on PMN pathways by enzyme name (computationally predicted pathway/genome database)

Reaction steps:
1. 4-coumarate + coenzyme A + ATP => (E)-4-coumaroyl-CoA + AMP + diphosphate (EC 6.2.1.12; 4-COUMARATE--COA-LIGASE-RXN)
   enzyme: 4-coumarate--CoA ligase, encoded by Phvul.011G020200, Phvul.005G184500, Phvul.003G146900, Phvul.002G040100, Phvul.003G147000, Phvul.006G086100
2. 3 H+ + (E)-4-coumaroyl-CoA + 3 malonyl-CoA => naringenin chalcone + 3 CO2 + 4 coenzyme A (EC 2.3.1.74; NARINGENIN-CHALCONE-SYNTHASE-RXN)
   enzyme: naringenin-chalcone synthase, encoded by Phvul.002G038900, Phvul.002G039000, Phvul.002G039166, Phvul.002G039100, Phvul.002G038800, Phvul.002G039232, Phvul.002G039300, Phvul.002G184300, Phvul.002G038600, Phvul.009G131000, Phvul.002G038700, Phvul.001G067950, Phvul.001G067800, Phvul.001G083000
3. naringenin chalcone => (2S)-naringenin (EC 5.5.1.6; APIGNAR-RXN)
   enzyme: Chalcone isomerase, encoded by Phvul.005G064600, Phvul.002G276500, Phvul.007G008500, Phvul.001G037700, Phvul.001G152000, Phvul.005G064500, Phvul.003G216600, Phvul.007G008600, Phvul.009G143100
4. (2S)-naringenin + 2-oxoglutarate + dioxygen => (+)-dihydrokaempferol + succinate + CO2 (EC 1.14.11.9; NARINGENIN-3-DIOXYGENASE-RXN)
   no enzyme is linked to this step in the database
5. 4 H+ + (E)-4-coumaroyl-CoA + 3 malonyl-CoA + NADPH => isoliquiritigenin + 4 coenzyme A + 3 CO2 + NADP+ + H2O (EC 2.3.1.170; RXN-3142)
   enzyme: chalcone reductase, encoded by Phvul.008G287200, Phvul.008G287300, Phvul.007G253700, Phvul.009G207800, Phvul.008G015800, Phvul.009G207701
   follows step 1

Genes (35): Phvul.011G020200, Phvul.005G184500, Phvul.003G146900, Phvul.002G040100, Phvul.003G147000, Phvul.006G086100, Phvul.002G038900, Phvul.002G039000, Phvul.002G039166, Phvul.002G039100, Phvul.002G038800, Phvul.002G039232, Phvul.002G039300, Phvul.002G184300, Phvul.002G038600, Phvul.009G131000, Phvul.002G038700, Phvul.001G067950, Phvul.001G067800, Phvul.001G083000, Phvul.005G064600, Phvul.002G276500, Phvul.007G008500, Phvul.001G037700, Phvul.001G152000, Phvul.005G064500, Phvul.003G216600, Phvul.007G008600, Phvul.009G143100, Phvul.008G287200, Phvul.008G287300, Phvul.007G253700, Phvul.009G207800, Phvul.008G015800, Phvul.009G207701

Identifier: PWY1F-FLAVSYN
Synonyms: flavonoid biosynthesis
Pathway class: Flavonoid Biosynthesis
Linked pathways: 4-coumarate -> phenylpropanoid biosynthesis, initial reactions; (+)-dihydrokaempferol -> flavonol biosynthesis -> leucopelargonidin and leucocyanidin biosynthesis
Evidence in the reference record: experimental
References: PMID 10536025

Summary (from the reference record of this pathway):
Flavonoids are secondary metabolites formed from phenylpropanoid and fatty acid derivatives and have important functions, acting as UV-B protectors [PMID 11724379], attractors of pollinators and seed dispersers, insect feeding attractors, anti-feedants, signal molecules in legume-rhizobium bacteria interactions [PMID 3738520], and fungicides. Flavonoids have also received a lot of attention due to their effect of human health. In some plant species, flavonoids are required for fertility, but this is not the case in Arabidopsis [PMID 8672888]. Biosynthesis is thought to occur in the cytoplasm through enzymes that are associated with the endoplasmatic reticulum membranes [PMID 3321063] where the enzymes form a large, macromolecular complex [PMID 10536025]. The structure of the major flavonoids in Arabidopsis have recently been described [PMID 10514319]. Under greenhouse conditions, only kaempferol glycosides accumulate in Arabidopsis. With higher UV exposure, quercetin metabolites can be detected as well [PMID 10514319]. Most flavonoids accumulate in the vacuole, the cuticular wax and in the cell wall [PMID 10975502]. Flavonoids constitute a relatively diverse family of aromatic molecules that are derived from Phenylalanine and malonyl-coenzyme A (CoA; via the fatty acidic pathway). [PMID 11402179] There are six major subgroups found in most higher plants: the chalcones, flavones, flavonols, flavandiols, anthocyanins, and condensed tannins (proanthocyanidins); a seventh group, the aurones, are not ubiquitos. Isoflavonoids are found mostly in legumes but also in a small number of non-legume plants and another specialized form of flavonoids, the phlobaphenes (monomers: 3-deoxyanthocyanins), have been detected in only a few species so far. Stilbenes, closely related to flavonoids, are synthesized by yet another group of unrelated species.
